L-proline biosynthesis in Kluyvera cryocrescens

Class: Amino-acid biosynthesis. Proteins placed by automatic annotation (unreviewed entries).

Sub-pathway: L-glutamate 5-semialdehyde from L-glutamate
Step 1 of 2: glutamate 5-kinase (EC 2.7.2.11). Genes: proB (NCTC12993_00823, A0A2X3GC74)
  L-glutamate + ATP = L-glutamyl 5-phosphate + ADP [RHEA:14877]
Step 2 of 2: glutamate-5-semialdehyde dehydrogenase (EC 1.2.1.41). Genes: proA (NCTC12993_00822, A0A485ACN2)
  L-glutamate 5-semialdehyde + phosphate + NADP(+) = L-glutamyl 5-phosphate + NADPH + H(+) [RHEA:19541]

Sub-pathway: L-proline from L-glutamate 5-semialdehyde
Step 1 of 1: pyrroline-5-carboxylate reductase (EC 1.5.1.2). Genes: proC_1 (NCTC12993_07623, A0A485D2K8)
  L-proline + NAD(+) = (S)-1-pyrroline-5-carboxylate + NADH + 2 H(+) [RHEA:14105]
  L-proline + NADP(+) = (S)-1-pyrroline-5-carboxylate + NADPH + 2 H(+) [RHEA:14109]
